Organism: Prasinoderma coloniale
Source: MapMan bin assignment (PLAZA 5.0)

NADPH:cytochrome reductase (1):
PRCOL_00006450

MapMan bin: Cell wall organisation > lignin > monolignol biosynthesis > Cyt-P450 hydroxylase electron supply
Identifier: 21.6.1.10
Parent bin: Cell wall organisation > lignin > monolignol biosynthesis
Child terms with annotated genes: Cell wall organisation > lignin > monolignol biosynthesis > Cyt-P450 hydroxylase electron supply > NADPH:cytochrome P450 reductase (CPR) (1)
